A KEGG organism pathway
Organism: Staphylococcus aureus subsp. aureus Newman (Prokaryotes > Bacteria > Bacilli > Staphylococcus)
The steps and any description are KEGG's general ones. This genome's genes are matched to them by orthology.

## Reactions
* Succinate + Quinone => Fumarate + Hydroquinone. Quinone + Succinate <=> Hydroquinone + Fumarate (R02164, EC 1.3.5.1). Catalysed by succinate dehydrogenase flavoprotein subunit: sdhA (NWMN_1061); succinate dehydrogenase iron-sulfur subunit: sdhB (NWMN_1062); succinate dehydrogenase cytochrome b subunit: sdhC (NWMN_1060).

## Other genes on the map
* NWMN_0811: conserved hypothetical protein [K03885; EC 1.6.5.9]
* qoxD (NWMN_0927): quinol oxidase polypeptide IV [K02829; EC 7.1.1.5]
* qoxC (NWMN_0928): quinol oxidase polypeptide III [K02828; EC 7.1.1.5]
* qoxB (NWMN_0929): quinol oxidase polypeptide I QoxB [K02827; EC 7.1.1.5]
* qoxA (NWMN_0930): quinol oxidase polypeptide II QoxA [K02826; EC 7.1.1.5]
* cydA (NWMN_0952): cytochrome D ubiquinol oxidase, subunit I [K00425; EC 7.1.1.7]
* cydB (NWMN_0953): cytochrome D ubiquinol oxidase, subunit II [K00426; EC 7.1.1.7]
* NWMN_0980: cytochrome oxidase assembly protein [K02259; EC 1.17.99.9]
* cyoD (NWMN_0981): protoheme IX farnesyltransferase [K02257; EC 2.5.1.141]
* NWMN_1857: manganese-dependent inorganic pyrophosphatase [K15986; EC 3.6.1.1]
* atpC (NWMN_2006): ATP synthase F1, epsilon subunit [K02114]
* atpD (NWMN_2007): ATP synthase, beta subunit [K02112; EC 7.1.2.2, 7.2.2.1]
* atpG (NWMN_2008): ATP synthase, gamma subunit [K02115]
* atpA (NWMN_2009): ATP synthase F1, alpha subunit [K02111; EC 7.1.2.2, 7.2.2.1]
* atpH (NWMN_2010): ATP synthase F1, delta subunit [K02113]
* atpF (NWMN_2011): ATP synthase subunit b [K02109]
* atpE (NWMN_2012): ATP synthase subunit c [K02110]
* atpB (NWMN_2013): ATP synthase subunit a [K02108]

## Compounds on the reference map, across all species
H2O; ATP; NAD+; NADH; Oxygen; ADP; Orthophosphate; Diphosphate; Succinate; H+; Fumarate; Triphosphate

The pathway described above: Oxidative phosphorylation - Staphylococcus aureus subsp. aureus Newman
KEGG pathway sae00190
Class: Metabolism > Energy metabolism

## Modules complete in this genome
* Cytochrome aa3-600 menaquinol oxidase (M00416)
* F-type ATPase, prokaryotes and chloroplasts (M00157)
